Protein modification > lipidation > N-terminal myristoylation > N-myristoyltransferase
Lotus japonicus, MapMan bin assignment (PLAZA 5.0)

Identifier: 18.3.1.1
Parent bin: Protein modification > lipidation > N-terminal myristoylation

Genes assigned to this bin (2):
- Lj3g0003441
- Lj6g0008650
